Organism: Solanum lycopersicum
Source: MapMan bin assignment (PLAZA 5.0)

Genes assigned to this bin (1):
- LOC101268140 (uncharacterized LOC101268140)

MapMan bin: RNA processing > pre-mRNA splicing > spliceosome-associated non-snRNP MOS4-associated complex (MAC) > associated components > component SYF1/MAC9
Identifier: 16.2.5.2.5
Parent bin: RNA processing > pre-mRNA splicing > spliceosome-associated non-snRNP MOS4-associated complex (MAC) > associated components
